Molybdopterin biosynthesis in Steccherinum ochraceum

Class: Cofactor biosynthesis. Proteins placed by automatic annotation (unreviewed entries).

Member: molybdopterin molybdotransferase (EC 2.10.1.1); molybdopterin adenylyltransferase (EC 2.7.7.75). Genes: EIP91_010663 (A0A4R0RWU5)
  adenylyl-molybdopterin + molybdate = Mo-molybdopterin + AMP + H(+) [RHEA:35047]
  molybdopterin + ATP + H(+) = adenylyl-molybdopterin + diphosphate [RHEA:31331]
Member: GTP 3',8-cyclase (EC 4.1.99.22). Genes: EIP91_004577 (A0A4R0RH21)
  GTP + AH2 + S-adenosyl-L-methionine = (8S)-3',8-cyclo-7,8-dihydroguanosine 5'-triphosphate + 5'-deoxyadenosine + L-methionine + A + H(+) [RHEA:49576]
Other members. Genes: EIP91_004578 (A0A4R0R8J1)
